# Cell cycle organisation > mitosis and meiosis > meiotic recombination > meiotic crossover > FIGL1-FLIP meiotic crossover regulator complex

Organism: Oryza sativa Kitaake
Source: MapMan bin assignment (PLAZA 5.0)

Cell cycle organisation > mitosis and meiosis > meiotic recombination > meiotic crossover > FIGL1-FLIP meiotic crossover regulator complex > ATPase component FIGL1 (1):
- OsKitaake12g116800

Cell cycle organisation > mitosis and meiosis > meiotic recombination > meiotic crossover > FIGL1-FLIP meiotic crossover regulator complex > component FLIP (1):
OsKitaake03g035800

Identifier: 13.3.5.5.5
Parent bin: Cell cycle organisation > mitosis and meiosis > meiotic recombination > meiotic crossover
Child terms with annotated genes: Cell cycle organisation > mitosis and meiosis > meiotic recombination > meiotic crossover > FIGL1-FLIP meiotic crossover regulator complex > ATPase component FIGL1 (1); Cell cycle organisation > mitosis and meiosis > meiotic recombination > meiotic crossover > FIGL1-FLIP meiotic crossover regulator complex > component FLIP (1)
